Organism: Thermus oshimai JL-2. Proteins placed by automatic annotation (unreviewed entries).

Sub-pathway: menaquinol from 1,4-dihydroxy-2-naphthoate
Step 2 of 2: demethylmenaquinone methyltransferase (EC 2.1.1.163). Genes: menG (Theos_1987, K7QYC8)
  a 2-demethylmenaquinol + S-adenosyl-L-methionine = a menaquinol + S-adenosyl-L-homocysteine + H(+) [RHEA:42640]

Not placed at a step:
Member: futalosine hydrolase (EC 3.2.2.26). Genes: mqnB (Theos_0782, K7RHI7)
  futalosine + H2O = dehypoxanthine futalosine + hypoxanthine [RHEA:25904]
Member: aminodeoxyfutalosine synthase (EC 2.5.1.120). Genes: mqnE (Theos_0580, K7QW69)
  3-[(1-carboxyvinyl)-oxy]benzoate + S-adenosyl-L-methionine + H2O = 6-amino-6-deoxyfutalosine + hydrogencarbonate + L-methionine + H(+) [RHEA:33075]
Member: cyclic dehypoxanthinyl futalosine synthase (EC 1.21.98.1). Genes: mqnC (Theos_0619, K7QU53)
  dehypoxanthine futalosine + S-adenosyl-L-methionine = cyclic dehypoxanthinylfutalosinate + 5'-deoxyadenosine + L-methionine + H(+) [RHEA:33083]
Member: 5,8-dihydroxy-2-naphthoate synthase (EC 4.1.99.29). Genes: mqnD (Theos_0633, K7QYH6)
  cyclic dehypoxanthinylfutalosinate = 1,4-dihydroxy-6-naphthoate + dihydroxyacetone [RHEA:33087]
Member: chorismate dehydratase (EC 4.2.1.151). Genes: mqnA (Theos_0579, K7RGE2)
  chorismate = 3-[(1-carboxyvinyl)-oxy]benzoate + H2O [RHEA:40051]
Other members. Genes: Theos_1556 (K7R6M6)

Pathway: menaquinone biosynthesis (quinol/quinone metabolism) in Thermus oshimai JL-2.
